Pathway: Methane metabolism - Cryptococcus neoformans var. grubii H99
KEGG pathway cng00680
Organism: Cryptococcus neoformans var. grubii H99 (Eukaryotes > Fungi > Basidiomycetes > Tremellomycetes)
Derived from the reference map by orthology, which does not show that the pathway is active here.
Only part of this genome's gene assignments is listed here.
Class: Metabolism > Energy metabolism

Formaldehyde assimilation, xylulose monophosphate pathway (module M00344, complete in this genome)
Step 1: Formaldehyde => Glycerone. D-Xylulose 5-phosphate + Formaldehyde <=> D-Glyceraldehyde 3-phosphate + Glycerone (R01440, EC 2.2.1.3). Catalysed by dihydroxyacetone synthase: CNAG_02552.
Step 2: Glycerone => Glycerone phosphate. ATP + Glycerone <=> ADP + Glycerone phosphate (R01011, EC 2.7.1.29). Catalysed by triose/dihydroxyacetone kinase / FAD-AMP lyase (cyclizing): CNAG_00826, CNAG_02799.
Step 3: Glycerone phosphate <=> D-Fructose 1,6-bisphosphate. D-Fructose 1,6-bisphosphate <=> Glycerone phosphate + D-Glyceraldehyde 3-phosphate (R01068, EC 4.1.2.13). Catalysed by fructose-bisphosphate aldolase, class II: CNAG_06770.
Step 4: D-Fructose 1,6-bisphosphate => D-Fructose 6-phosphate. Reaction R00762.

Serine biosynthesis, glycerate-3P => serine (module M00020, partly present)
Step 1: 3-Phospho-D-glycerate => 3-Phosphonooxypyruvate. 3-Phospho-D-glycerate + NAD+ <=> 3-Phosphonooxypyruvate + NADH + H+ (R01513, EC 1.1.1.95). Catalysed by D-3-phosphoglycerate dehydrogenase / 2-oxoglutarate reductase: CNAG_00774.
Step 2: 3-Phosphonooxypyruvate => O-Phospho-L-serine. O-Phospho-L-serine + 2-Oxoglutarate <=> 3-Phosphonooxypyruvate + L-Glutamate (R04173, EC 2.6.1.52). Catalysed by phosphoserine aminotransferase: CNAG_05398.
Step 3: O-Phospho-L-serine => L-Serine. Reaction R00582.

Further reactions
Glycine => L-Serine. 5,10-Methylenetetrahydrofolate + Glycine + H2O <=> Tetrahydrofolate + L-Serine (R00945, EC 2.1.2.1). Catalysed by glycine hydroxymethyltransferase: CNAG_04601.
L-Serine => Hydroxypyruvate. L-Serine + Glyoxylate <=> Hydroxypyruvate + Glycine (R00588, EC 2.6.1.45). Catalysed by alanine-glyoxylate transaminase / serine-glyoxylate transaminase / serine-pyruvate transaminase: CNAG_07808.
2-Phospho-D-glycerate <=> Phosphoenolpyruvate. 2-Phospho-D-glycerate <=> Phosphoenolpyruvate + H2O (R00658, EC 4.2.1.11). Catalysed by enolase 1/2/3: CNAG_03072, CNAG_06868.
Acetate <=> Acetyl phosphate. ATP + Acetate <=> ADP + Acetyl phosphate (R00315, EC 2.7.2.1). Catalysed by acetate kinase: CNAG_06432.
Acetate <=> Acetyl-CoA. ATP + Acetate + CoA <=> AMP + Diphosphate + Acetyl-CoA (R00235, EC 6.2.1.1). Catalysed by acetyl-CoA synthetase: CNAG_00797.
D-Fructose 6-phosphate => D-Fructose 1,6-bisphosphate. ATP + D-Fructose 6-phosphate <=> ADP + D-Fructose 1,6-bisphosphate (R00756, EC 2.7.1.11). Catalysed by 6-phosphofructokinase 1: CNAG_04676.
L-Serine => 5,10-Methylenetetrahydromethanopterin. L-Serine + 5,6,7,8-Tetrahydromethanopterin <=> 5,10-Methylenetetrahydromethanopterin + Glycine + H2O (R09099, EC 2.1.2.1). Catalysed by glycine hydroxymethyltransferase: CNAG_04601.
Formate => CO2. Formate + NAD+ <=> H+ + CO2 + NADH (R00519, EC 1.17.1.9). Catalysed by formate dehydrogenase: CNAG_06672.

Modules complete in this genome
Formaldehyde assimilation, xylulose monophosphate pathway (M00344)
